EMBL GEMs Bifidobacterium saguini DSM 23967: Transport, Outer Membrane
Organism: Bifidobacterium saguini DSM 23967
6 reactions and 1 gene.
The model file names no subsystems; reactions are grouped by the subsystem or pathway that their identifiers have in BiGG, VMH, KEGG or MetaCyc, so a group may be only a fragment of its pathway.

- 3,4-Dihydroxybenzoate [extracellular space] ⇌ 3,4-Dihydroxybenzoate [periplasm]. 3,4DHBZt2, no gene assigned.
- 3-Oxoadipate [extracellular space] ⇌ 3-Oxoadipate [periplasm]. 3OXOADPt LPAREN ex RPAREN, no gene assigned.
- Butanol [extracellular space] ⇌ Butanol [periplasm]. Butanol transport via diffusion (extracellular to periplasm), no gene assigned.
- Fe-enterobactin [extracellular space] + H+ [periplasm] → H+ [cytosol] + Fe-enterobactin [periplasm]. Fe-enterobactin transport via ton system (extracellular), no gene assigned.
- 4-Hydroxyphenylacetate [extracellular space] ⇌ 4-Hydroxyphenylacetate [periplasm]. 4-hydroxyphenylacetate transport via diffusion (extracellular to periplasm), encoded by WP_033891359.1.
- H+ [periplasm] + Salmochelin-S4-Fe-III [extracellular space] → H+ [cytosol] + Salmochelin-S4-Fe-III [periplasm]. Salmochelin S4 Fe III transport via ton system extracellular, no gene assigned.